# ABC transporters - Acutalibacter muris
KEGG pathway amur02010
Organism: Acutalibacter muris (Prokaryotes > Bacteria > Clostridia > Acutalibacter)
The steps and any description are KEGG's general ones. This genome's genes are matched to them by orthology.
Class: Environmental Information Processing > Membrane transport

The ATP-binding cassette (ABC) transporters form one of the largest known protein families, and are widespread in bacteria, archaea, and eukaryotes. They couple ATP hydrolysis to active transport of a wide variety of substrates such as ions, sugars, lipids, sterols, peptides, proteins, and drugs. The structure of a prokaryotic ABC transporter usually consists of three components; typically two integral membrane proteins each having six transmembrane segments, two peripheral proteins that bind and hydrolyze ATP, and a periplasmic (or lipoprotein) substrate-binding protein. Many of the genes for the three components form operons as in fact observed in many bacterial and archaeal genomes. On the other hand, in a typical eukaryotic ABC transporter, the membrane spanning protein and the ATP-binding protein are fused, forming a multi-domain protein with the membrane-spanning domain (MSD) and the nucleotide-binding domain (NBD).

Interactions and regulation (reference wiring, genes placed by orthology):
Orthophosphate is linked to the complex of ADH66_12430 [pstB] + ADH66_12435 [pstA] + ADH66_12440 [pstC] + ADH66_12445 [pstS] (relation type not given).
Bacitracin is linked to the complex of ADH66_03805 [bcrA] + ADH66_03800 [bcrB]/ADH66_03810 [bcrB]/ADH66_03815 [bcrB] (relation type not given).
Spermidine/Putrescine is linked to the complex of ADH66_14225 [potA] + ADH66_14220 [potB] + ADH66_14215 [potC] + ADH66_14210 [potD] (relation type not given).
L-Arginine/L-Lysine/L-Histidine is linked to the complex of ADH66_13935 [artQ] + ADH66_13930 [artR] (relation type not given).
Maltose/Maltodextrin is linked to ADH66_06740 [msmX] (relation type not given).
Galactose oligosaccharide/Cyclomaltodextrin/Maltodextrin is linked to the complex of ADH66_06740 [msmX] + ADH66_14310 [cycB] (relation type not given).
Bacitracin is linked to the complex of ADH66_14800 [braD] + ADH66_14805 [braE] (relation type not given).
Melibiose/Raffinose/Isomaltotriose is linked to ADH66_06740 [msmX] (relation type not given).
Mannitol/D-Sorbitol is linked to ADH66_06740 [msmX] (relation type not given).
Sucrose/Maltose/alpha,alpha-Trehalose is linked to ADH66_06740 [msmX] (relation type not given).
Aldotetraouronic acid is linked to the complex of ADH66_15560 [lplC] group (ADH66_15560 [lplC], ADH66_08785 [lplC], ADH66_10655 [lplC], ADH66_11455 [lplC], ADH66_11865 [lplC], ADH66_11925 [lplC], ADH66_15810 [lplC], ADH66_16095 [lplC]) + ADH66_05120 [lplB] group (ADH66_05120 [lplB], ADH66_07885 [lplB], ADH66_08165 [lplB], ADH66_08180 [lplB], ADH66_08790 [lplB], ADH66_08825 [lplB], ADH66_10660 [lplB], ADH66_11460 [lplB], ADH66_11870 [lplB], ADH66_11930 [lplB], ADH66_12210 [lplB], ADH66_15815 [lplB], ADH66_16100 [lplB]) + ADH66_08135 [lplA] group (ADH66_08135 [lplA], ADH66_08780 [lplA], ADH66_10645 [lplA], ADH66_11450 [lplA], ADH66_11875 [lplA], ADH66_12215 [lplA], ADH66_15820 [lplA], ADH66_16105 [lplA], ADH66_07610 [lplA], ADH66_08835 [lplA]) (relation type not given).
Oligopeptide is linked to the complex of ADH66_02975 [oppF] + ADH66_02970 [oppD] + ADH66_02965 [oppC] + ADH66_02960 [oppB] + ADH66_02955 [oppA]/ADH66_04475 [oppA] (relation type not given).
Cellobiose is linked to ADH66_06740 [msmX] (relation type not given).
alpha-1,5-L-Arabinobiose/alpha-1,5-L-Arabinotriose/alpha-1,5-L-Arabinotetraose is linked to ADH66_06740 [msmX] (relation type not given).
Chitobiose is linked to ADH66_06740 [msmX] (relation type not given).
Fe(III)dicitrate is linked to ADH66_13665 [fecE] (relation type not given).
Coelichelin/Fe-enterobactin is linked to the complex of ADH66_01260 [fagD] + ADH66_01255 [fepD] + ADH66_01250 [fepG] (relation type not given).
D-Glucose/D-Mannose is linked to ADH66_06740 [msmX] (relation type not given).
AI-2/D-Ribose/D-Xylose is linked to the complex of ADH66_13090 [rbsA] + ADH66_13085 [rbsC] + ADH66_13095 [rbsB] (relation type not given).
Biotin is linked to ADH66_08035 [bioY] (relation type not given).
Biotin is linked to the complex of ADH66_17600 [ecfT] + ADH66_17630 [ecfA1] + ADH66_08035 [bioY] + ADH66_17605 [ecfA2] (relation type not given).

Genes:
ADH66_14210: spermidine/putrescine ABC transporter substrate-binding protein [K11069]
ADH66_14215: putrescine aminotransferase [K11070]
ADH66_14220: ABC transporter permease [K11071]
ADH66_14225: spermidine/putrescine ABC transporter ATP-binding protein [K11072; EC 7.6.2.11]
ADH66_06740: ABC transporter ATP-binding protein [K10112; EC 7.5.2.-]
ADH66_14310: maltose ABC transporter substrate-binding protein [K15770]
ADH66_08135: hypothetical protein [K17318]
ADH66_08780: hypothetical protein [K17318]
ADH66_10645: hypothetical protein [K17318]
ADH66_11450: hypothetical protein [K17318]
ADH66_11875: hypothetical protein [K17318]
ADH66_12215: hypothetical protein [K17318]
ADH66_15820: hypothetical protein [K17318]
ADH66_16105: hypothetical protein [K17318]
ADH66_07610: hypothetical protein [K17318]
ADH66_08835: hypothetical protein [K17318]
ADH66_05120: sugar ABC transporter permease [K17319]
ADH66_07885: hypothetical protein [K17319]
ADH66_08165: hypothetical protein [K17319]
ADH66_08180: sugar ABC transporter permease [K17319]
ADH66_08790: sugar ABC transporter permease [K17319]
ADH66_08825: sugar ABC transporter permease [K17319]
ADH66_10660: sugar ABC transporter permease [K17319]
ADH66_11460: protein lplB [K17319]
ADH66_11870: protein lplB [K17319]
ADH66_11930: sugar ABC transporter permease [K17319]
ADH66_12210: sugar ABC transporter permease [K17319]
ADH66_15815: sugar ABC transporter permease [K17319]
ADH66_16100: sugar ABC transporter permease [K17319]
ADH66_15560: carbohydrate ABC transporter permease [K17320]
ADH66_08785: sugar ABC transporter permease [K17320]
ADH66_10655: carbohydrate ABC transporter permease [K17320]
ADH66_11455: carbohydrate ABC transporter permease [K17320]
ADH66_11865: carbohydrate ABC transporter permease [K17320]
ADH66_11925: carbohydrate ABC transporter permease [K17320]
ADH66_15810: carbohydrate ABC transporter permease [K17320]
ADH66_16095: carbohydrate ABC transporter permease [K17320]
ADH66_13095: LacI family transcriptional regulator [K10439]
ADH66_13085: ABC transporter permease [K10440]
ADH66_13090: sugar ABC transporter ATP-binding protein [K10441; EC 7.5.2.7]
ADH66_12445: phosphate ABC transporter phosphate-binding protein [K02040]
ADH66_12440: phosphate ABC transporter permease subunit PstC [K02037]
ADH66_12435: phosphate ABC transporter, permease protein PstA [K02038]
ADH66_12430: phosphate ABC transporter ATP-binding protein [K02036; EC 7.3.2.1]
ADH66_13935: amino acid ABC transporter permease [K17077]
ADH66_13930: amino acid ABC transporter ATP-binding protein [K23060; EC 7.4.2.1]
ADH66_02955: hypothetical protein [K15580]
ADH66_04475: peptide ABC transporter substrate-binding protein [K15580]
ADH66_02960: ABC transporter permease [K15581]
ADH66_02965: ABC transporter permease [K15582]
ADH66_02970: peptide ABC transporter ATP-binding protein [K15583]
ADH66_02975: ABC transporter ATP-binding protein [K10823]
ADH66_13665: ABC transporter ATP-binding protein [K23184; EC 7.2.2.18]
ADH66_01260: iron ABC transporter permease [K25286]
ADH66_01255: iron ABC transporter permease [K23186]
ADH66_01250: iron ABC transporter permease [K23187]
ADH66_08035: biotin transporter BioY [K03523]
ADH66_17600: energy-coupling factor transporter transmembrane protein EcfT [K16785]
ADH66_17630: energy-coupling factor transporter ATPase [K16786; EC 7.-.-.-]
ADH66_17605: energy-coupling factor transporter ATPase [K16787; EC 7.-.-.-]
ADH66_03800: ABC transporter permease [K19310]
ADH66_03810: ABC transporter permease [K19310]
ADH66_03815: ABC transporter permease [K19310]
ADH66_03805: bacitracin ABC transporter ATP-binding protein [K19309]
ADH66_09970: ABC transporter ATP-binding protein [K20459]
ADH66_14700: bacteriocin ABC transporter permease [K20491]
ADH66_14695: hypothetical protein [K20492]
ADH66_14705: lantibiotic ABC transporter ATP-binding protein [K20490]
ADH66_14805: ABC transporter permease [K19084]
ADH66_14800: ABC transporter ATP-binding protein [K19083]
ADH66_12325: hypothetical protein [K09811]
ADH66_12320: cell division ATP-binding protein FtsE [K09812]
ADH66_13455: hypothetical protein [K09812]
ADH66_07480: ABC transporter ATP-binding protein [K16921]
ADH66_17235: ABC transporter ATP-binding protein [K14698; EC 7.-.-.-]
ADH66_01305: ABC transporter ATP-binding protein [K14698; EC 7.-.-.-]
ADH66_17240: ABC transporter ATP-binding protein [K14699; EC 7.-.-.-]
ADH66_06040: hypothetical protein [K11085; EC 7.5.2.6]
ADH66_04995: ABC transporter ATP-binding protein [K18889]
ADH66_18730: ABC transporter ATP-binding protein [K18889]
ADH66_05000: ABC transporter ATP-binding protein [K18890]
ADH66_18735: ABC transporter ATP-binding protein [K18890]
ADH66_09565: ABC transporter ATP-binding protein [K18104; EC 7.6.2.2]
ADH66_09570: ABC transporter ATP-binding protein [K18104; EC 7.6.2.2]
ADH66_09260: ABC transporter ATP-binding protein [K18887]
ADH66_17325: ABC transporter ATP-binding protein [K18887]
ADH66_01140: hypothetical protein [K18887]
ADH66_02255: ABC transporter ATP-binding protein [K18887]
ADH66_07075: ABC transporter ATP-binding protein [K18888]
ADH66_09255: ABC transporter ATP-binding protein [K18888]
ADH66_17320: ABC transporter [K18888]
ADH66_02260: ABC transporter ATP-binding protein [K18888]
